# Taurine and hypotaurine metabolism - Mycetomoellerius zeteki
KEGG pathway mzt00430
Organism: Mycetomoellerius zeteki (Eukaryotes > Animals > Insects > Hymenoptera)
Genes are placed on KEGG's reference pathway by orthology. The organism may not use every step.
Only part of this genome's gene assignments is listed here.
Class: Metabolism > Metabolism of other amino acids

Reactions
- L-Cysteine => 3-Sulfino-L-alanine. L-Cysteine + Oxygen <=> 3-Sulfino-L-alanine (R00893, EC 1.13.11.20). Catalysed by cysteine dioxygenase: 108724903.
- L-Cysteate => Taurine. L-Cysteate <=> Taurine + CO2 (R01682, EC 4.1.1.15). Catalysed by glutamate decarboxylase: Gad1 (108724790).
- 3-Sulfino-L-alanine => Hypotaurine. 3-Sulfino-L-alanine <=> Hypotaurine + CO2 (R02466, EC 4.1.1.15). Catalysed by glutamate decarboxylase: Gad1.
- Cysteamine => Hypotaurine. Cysteamine + Oxygen <=> Hypotaurine (R02467, EC 1.13.11.19). Catalysed by cysteamine dioxygenase: 108725977.
